Target: Prim1
Organism: Mus musculus (translated from human by orthology)
Identifier: P20664
Protein name: DNA primase small subunit

Regulation collected from pathway and interaction resources:
- Ar (Androgen receptor) regulates transcription of Prim1 [HTRIdb; PMID 20610535]
- Myc (Myc proto-oncogene protein) regulates transcription of Prim1 [HTRIdb; PMID 18414489]
- Binding partners, no direction known: Mrpl38 [HPRD, SPIKE; PMID 16169070]